# Chromatin organisation > histone chaperone activities > HIRA histone chaperone complex > component HIRA

Organism: Physcomitrium patens
Source: MapMan bin assignment (MapMan store resource 542)

Genes assigned to this bin (2):
- pp3c16_16320v3.1
- pp3c27_1720v3.1

Identifier: 12.2.3.1
Parent bin: Chromatin organisation > histone chaperone activities > HIRA histone chaperone complex
